Glutathione metabolism in Kluyveromyces lactis
Subsystem of ecModel_batch_improved (Yeast-Species-GEMs, ec_Kluyveromyces_lactis_GEM), a genome-scale metabolic model of Kluyveromyces lactis. It holds 50 reactions and 21 genes.

1. gamma-glutamylcysteine synthetase (r_0460), EC 6.3.2.2
   ATP + L-cysteine + L-glutamate → ADP + H+ + L-gamma-glutamyl-L-cysteine + phosphate  (cytoplasm)
   Genes: Q6CK28_KLULA

2. glutathione synthetase (No1) (r_0485No1)
   ATP + L-gamma-glutamyl-L-cysteine + L-glycine + 2.1368e-05 prot_Q6CKW7 → ADP + glutathione + H+ + phosphate  (cytoplasm)
   Genes: Q6CKW7_KLULA

3. g-glutamyltransferase (r_0457), EC 2.3.2.2, 3.4.19.13
   glutathione + L-alanine → L-cysteinylglycine + L-gamma-glutamyl-L-alanine  (cytoplasm)
   Genes: Q6CUF5_KLULA

4. glutathione peridoxase (r_0483), EC 1.11.1.15, 1.11.1.9
   2 glutathione + hydrogen peroxide → glutathione disulfide + 2 H2O  (cytoplasm)
   Genes: URE2 [URE2_KLULA] or Q6CL04_KLULA or Q6CUY6_KLULA

5. glutathione peridoxase (reversible) (r_0483_REV), EC 1.11.1.15, 1.11.1.9
   glutathione disulfide + 2 H2O → 2 glutathione + hydrogen peroxide  (cytoplasm)
   Genes: URE2 [URE2_KLULA] or Q6CL04_KLULA or Q6CUY6_KLULA

6. glutathione oxidoreductase (arm) (arm_r_0481)
   glutathione disulfide + H+ + NADPH → pmet_r_0481  (cytoplasm)
   Genes: (Q6CUY6_KLULA and GSHR_KLULA) or (Q6CSU2_KLULA and GSHR_KLULA)

7. glutathione oxidoreductase (No1) (r_0481No1)
   pmet_r_0481 + 3.0864e-07 prot_Q6CUY6 + 3.0864e-07 prot_Q6HA23 → 2 glutathione + NADP(+)  (cytoplasm)
   Genes: Q6CUY6_KLULA and GSHR_KLULA

8. glucose 6-phosphate dehydrogenase (No1) (r_0466No1)
   D-glucose 6-phosphate + NADP(+) + 4.8648e-07 prot_P48828 → 6-O-phosphono-D-glucono-1,5-lactone + H+ + NADPH  (cytoplasm)
   Genes: G6PD_KLULA

9. isocitrate dehydrogenase (NADP) (arm) (arm_r_0659)
   isocitrate + NADP(+) → pmet_r_0659  (cytoplasm)
   Genes: Q6CWK6_KLULA or Q6CKA1_KLULA

10. isocitrate dehydrogenase (NADP) (No1) (r_0659No1)
   pmet_r_0659 + 4.7646e-06 prot_Q6CWK6 → 2-oxoglutarate + CO2 + NADPH  (cytoplasm)
   Genes: Q6CWK6_KLULA

11. isocitrate dehydrogenase (NADP) (No2) (r_0659No2)
   pmet_r_0659 + 4.7646e-06 prot_Q6CKA1 → 2-oxoglutarate + CO2 + NADPH  (cytoplasm)
   Genes: Q6CKA1_KLULA

12. phosphogluconate dehydrogenase (No1) (r_0889No1)
   6-phospho-D-gluconate + NADP(+) + 3.8052e-06 prot_F2Z6B1 → CO2 + D-ribulose 5-phosphate + NADPH  (cytoplasm)
   Genes: F2Z6B1_KLULA

13. glutathione oxidoreductase (No2) (r_0481No2)
   pmet_r_0481 + 3.0864e-07 prot_Q6HA23 + 3.0864e-07 prot_Q6CSU2 → 2 glutathione + NADP(+)  (cytoplasm)
   Genes: Q6CSU2_KLULA and GSHR_KLULA

14. ornithine decarboxylase (r_0817), EC 4.1.1.17
   H+ + ornithine → CO2 + putrescine  (cytoplasm)
   Genes: Q6CWN8_KLULA

15. spermidine synthase (r_1001), EC 2.5.1.16
   putrescine + S-adenosylmethioninamine → 5'-S-methyl-5'-thioadenosine + H+ + spermidine  (cytoplasm)
   Genes: Q6CVU4_KLULA

16. spermine synthase (r_1002), EC 2.5.1.22
   S-adenosylmethioninamine + spermidine → 5'-S-methyl-5'-thioadenosine + H+ + spermine  (cytoplasm)
   Genes: Q6CQH3_KLULA

17. glutathione oxidoreductase (No1) (r_0482No1)
   glutathione disulfide [mitochondrion] + H+ [mitochondrion] + NADPH [mitochondrion] + 3.0864e-07 prot_Q6HA23 [cytoplasm] + 3.0864e-07 prot_Q6CVT2 [cytoplasm] → 2 glutathione [mitochondrion] + NADP(+) [mitochondrion]
   Genes: Q6CVT2_KLULA and GSHR_KLULA

18. isocitrate dehydrogenase (arm) (arm_r_2131)
   isocitrate + NADP(+) → pmet_r_2131  (mitochondrion)
   Genes: Q6CWK6_KLULA or Q6CKA1_KLULA

19. isocitrate dehydrogenase (No1) (r_2131No1)
   4.7646e-06 prot_Q6CWK6 [cytoplasm] + pmet_r_2131 [mitochondrion] → 2-oxoglutarate [mitochondrion] + CO2 [mitochondrion] + NADPH [mitochondrion]
   Genes: Q6CWK6_KLULA

20. isocitrate dehydrogenase (No2) (r_2131No2)
   4.7646e-06 prot_Q6CKA1 [cytoplasm] + pmet_r_2131 [mitochondrion] → 2-oxoglutarate [mitochondrion] + CO2 [mitochondrion] + NADPH [mitochondrion]
   Genes: Q6CKA1_KLULA

21. isocitrate dehydrogenase (NADP+), peroxisomal (arm) (arm_r_0661)
   isocitrate + NADP(+) → pmet_r_0661  (peroxisome)
   Genes: Q6CWK6_KLULA or Q6CKA1_KLULA

22. isocitrate dehydrogenase (NADP+), peroxisomal (No1) (r_0661No1)
   4.7646e-06 prot_Q6CWK6 [cytoplasm] + pmet_r_0661 [peroxisome] → 2-oxoglutarate [peroxisome] + CO2 [peroxisome] + NADPH [peroxisome]
   Genes: Q6CWK6_KLULA

23. isocitrate dehydrogenase (NADP+), peroxisomal (No2) (r_0661No2)
   4.7646e-06 prot_Q6CKA1 [cytoplasm] + pmet_r_0661 [peroxisome] → 2-oxoglutarate [peroxisome] + CO2 [peroxisome] + NADPH [peroxisome]
   Genes: Q6CKA1_KLULA

24. ribonucleotide reductase (arm) (arm_r_0974)
   ADP + TRX1 → pmet_r_0974  (cytoplasm)
   Genes: Q6CU38_KLULA or KLLA0_F01188g [Q6CLQ6_KLULA] or Q6CJY2_KLULA

25. ribonucleotide reductase (No1) (r_0974No1)
   pmet_r_0974 + 0.00095785 prot_Q6CU38 → dADP + H2O + TRX1 disulphide  (cytoplasm)
   Genes: Q6CU38_KLULA

26. ribonucleotide reductase (No2) (r_0974No2)
   pmet_r_0974 + 0.00095785 prot_Q6CLQ6 → dADP + H2O + TRX1 disulphide  (cytoplasm)
   Genes: KLLA0_F01188g [Q6CLQ6_KLULA]

27. ribonucleotide reductase (No3) (r_0974No3)
   pmet_r_0974 + 0.00095785 prot_Q6CJY2 → dADP + H2O + TRX1 disulphide  (cytoplasm)
   Genes: Q6CJY2_KLULA

28. ribonucleotide reductase (arm) (arm_r_0975)
   ADP + TRX1 → pmet_r_0975  (nucleus)
   Genes: Q6CU38_KLULA or KLLA0_F01188g [Q6CLQ6_KLULA] or Q6CJY2_KLULA

29. ribonucleotide reductase (No1) (r_0975No1)
   0.00095785 prot_Q6CU38 [cytoplasm] + pmet_r_0975 [nucleus] → dADP [nucleus] + H2O [nucleus] + TRX1 disulphide [nucleus]
   Genes: Q6CU38_KLULA

30. ribonucleotide reductase (No2) (r_0975No2)
   0.00095785 prot_Q6CLQ6 [cytoplasm] + pmet_r_0975 [nucleus] → dADP [nucleus] + H2O [nucleus] + TRX1 disulphide [nucleus]
   Genes: KLLA0_F01188g [Q6CLQ6_KLULA]

31. ribonucleotide reductase (No3) (r_0975No3)
   0.00095785 prot_Q6CJY2 [cytoplasm] + pmet_r_0975 [nucleus] → dADP [nucleus] + H2O [nucleus] + TRX1 disulphide [nucleus]
   Genes: Q6CJY2_KLULA

32. ribonucleotide reductase (arm) (arm_r_0976)
   CDP + TRX1 → pmet_r_0976  (cytoplasm)
   Genes: Q6CU38_KLULA or KLLA0_F01188g [Q6CLQ6_KLULA] or Q6CJY2_KLULA

33. ribonucleotide reductase (No1) (r_0976No1)
   0.00095785 prot_Q6CU38 + pmet_r_0976 → dCDP + H2O + TRX1 disulphide  (cytoplasm)
   Genes: Q6CU38_KLULA

34. ribonucleotide reductase (No2) (r_0976No2)
   0.00095785 prot_Q6CLQ6 + pmet_r_0976 → dCDP + H2O + TRX1 disulphide  (cytoplasm)
   Genes: KLLA0_F01188g [Q6CLQ6_KLULA]

35. ribonucleotide reductase (No3) (r_0976No3)
   0.00095785 prot_Q6CJY2 + pmet_r_0976 → dCDP + H2O + TRX1 disulphide  (cytoplasm)
   Genes: Q6CJY2_KLULA

36. ribonucleotide reductase (arm) (arm_r_0977)
   CDP + TRX1 → pmet_r_0977  (nucleus)
   Genes: Q6CU38_KLULA or KLLA0_F01188g [Q6CLQ6_KLULA] or Q6CJY2_KLULA

37. ribonucleotide reductase (No1) (r_0977No1)
   0.00095785 prot_Q6CU38 [cytoplasm] + pmet_r_0977 [nucleus] → dCDP [nucleus] + H2O [nucleus] + TRX1 disulphide [nucleus]
   Genes: Q6CU38_KLULA

38. ribonucleotide reductase (No2) (r_0977No2)
   0.00095785 prot_Q6CLQ6 [cytoplasm] + pmet_r_0977 [nucleus] → dCDP [nucleus] + H2O [nucleus] + TRX1 disulphide [nucleus]
   Genes: KLLA0_F01188g [Q6CLQ6_KLULA]

39. ribonucleotide reductase (No3) (r_0977No3)
   0.00095785 prot_Q6CJY2 [cytoplasm] + pmet_r_0977 [nucleus] → dCDP [nucleus] + H2O [nucleus] + TRX1 disulphide [nucleus]
   Genes: Q6CJY2_KLULA

40. ribonucleotide reductase (arm) (arm_r_0978)
   GDP + TRX1 → pmet_r_0978  (cytoplasm)
   Genes: Q6CU38_KLULA or KLLA0_F01188g [Q6CLQ6_KLULA] or Q6CJY2_KLULA

41. ribonucleotide reductase (No1) (r_0978No1)
   0.00095785 prot_Q6CU38 + pmet_r_0978 → dGDP + H2O + TRX1 disulphide  (cytoplasm)
   Genes: Q6CU38_KLULA

42. ribonucleotide reductase (No2) (r_0978No2)
   0.00095785 prot_Q6CLQ6 + pmet_r_0978 → dGDP + H2O + TRX1 disulphide  (cytoplasm)
   Genes: KLLA0_F01188g [Q6CLQ6_KLULA]

43. ribonucleotide reductase (No3) (r_0978No3)
   0.00095785 prot_Q6CJY2 + pmet_r_0978 → dGDP + H2O + TRX1 disulphide  (cytoplasm)
   Genes: Q6CJY2_KLULA

44. ribonucleotide reductase (arm) (arm_r_0979)
   GDP + TRX1 → pmet_r_0979  (nucleus)
   Genes: Q6CU38_KLULA or KLLA0_F01188g [Q6CLQ6_KLULA] or Q6CJY2_KLULA

45. ribonucleotide reductase (No1) (r_0979No1)
   0.00095785 prot_Q6CU38 [cytoplasm] + pmet_r_0979 [nucleus] → dGDP [nucleus] + H2O [nucleus] + TRX1 disulphide [nucleus]
   Genes: Q6CU38_KLULA

46. ribonucleotide reductase (No2) (r_0979No2)
   0.00095785 prot_Q6CLQ6 [cytoplasm] + pmet_r_0979 [nucleus] → dGDP [nucleus] + H2O [nucleus] + TRX1 disulphide [nucleus]
   Genes: KLLA0_F01188g [Q6CLQ6_KLULA]

47. ribonucleotide reductase (No3) (r_0979No3)
   0.00095785 prot_Q6CJY2 [cytoplasm] + pmet_r_0979 [nucleus] → dGDP [nucleus] + H2O [nucleus] + TRX1 disulphide [nucleus]
   Genes: Q6CJY2_KLULA

48. thioredoxin reductase (NADPH) (arm) (arm_r_1039)
   H+ + NADPH + TRX1 disulphide → pmet_r_1039  (mitochondrion)
   Genes: (Q6CKI8_KLULA and TRXB_KLULA) or (Q6CKI8_KLULA and GSHR_KLULA)

49. thioredoxin reductase (NADPH) (No1) (r_1039No1)
   8.3417e-06 prot_Q6HA24 [cytoplasm] + pmet_r_1039 [mitochondrion] + 8.3417e-06 prot_Q6CKI8 [cytoplasm] → NADP(+) [mitochondrion] + TRX1 [mitochondrion]
   Genes: Q6CKI8_KLULA and TRXB_KLULA

50. thioredoxin reductase (NADPH) (No2) (r_1039No2)
   3.0864e-07 prot_Q6HA23 [cytoplasm] + pmet_r_1039 [mitochondrion] + 3.0864e-07 prot_Q6CKI8 [cytoplasm] → NADP(+) [mitochondrion] + TRX1 [mitochondrion]
   Genes: Q6CKI8_KLULA and GSHR_KLULA

Genes: Q6CUF5_KLULA, Q6CK28_KLULA, URE2, Q6CL04_KLULA, Q6CUY6_KLULA, Q6CWN8_KLULA, Q6CVU4_KLULA, Q6CQH3_KLULA, G6PD_KLULA, GSHR_KLULA, Q6CSU2_KLULA, Q6CVT2_KLULA, Q6CKW7_KLULA, Q6CWK6_KLULA, Q6CKA1_KLULA, F2Z6B1_KLULA, Q6CU38_KLULA, KLLA0_F01188g, Q6CJY2_KLULA, Q6CKI8_KLULA, TRXB_KLULA